Pyridoxal 5'-phosphate salvage in Dyella choica

Class: Cofactor metabolism. Proteins placed by automatic annotation (unreviewed entries).

Sub-pathway: pyridoxal 5'-phosphate from pyridoxine 5'-phosphate
Step 1 of 1: pyridoxal 5'-phosphate synthase (EC 1.4.3.5). Genes: pdxH (EKH80_09190, A0A3S0WWT7)
  pyridoxine 5'-phosphate + O2 = pyridoxal 5'-phosphate + H2O2 [RHEA:15149]
  pyridoxamine 5'-phosphate + O2 + H2O = pyridoxal 5'-phosphate + H2O2 + NH4(+) [RHEA:15817]
